Organism: Triticum turgidum
Source: MapMan bin assignment (PLAZA 5.0)

Genes assigned to this bin (2):
- TRITD2Av1G287210
- TRITD2Bv1G256090

MapMan bin: Phytohormone action > signalling peptides > NCRP (non-cysteine-rich-peptide) category > PNP-peptide activity > PNP peptide receptor (PNP-R)
Identifier: 11.10.1.12.2
Parent bin: Phytohormone action > signalling peptides > NCRP (non-cysteine-rich-peptide) category > PNP-peptide activity
